Organism: Digitaria exilis
Source: MapMan bin assignment (PLAZA 5.0)

Proton:cation antiporter (10):
Dexi2A01G0021170, Dexi2A01G0036160, Dexi2B01G0019800, Dexi2B01G0034830, Dexi3A01G0011300, Dexi3B01G0011430, Dexi4A01G0012670, Dexi8A01G0016560, Dexi8B01G0014860, DexiUA01G0001400

Proton:lithium/sodium cation antiporter (1):
Dexi3B01G0038680

MapMan bin: Solute transport > carrier-mediated transport > CPA superfamily > CPA-1 family
Identifier: 24.2.8.1
Parent bin: Solute transport > carrier-mediated transport > CPA superfamily
Child terms with annotated genes: Solute transport > carrier-mediated transport > CPA superfamily > CPA-1 family > proton:cation antiporter (NHX) (10); Solute transport > carrier-mediated transport > CPA superfamily > CPA-1 family > proton:lithium/sodium cation antiporter (SOS1) (1)
